MapMan bin: Multi-process regulation > Programmed Cell Death (PCD) system > PCD regulatory protein (CAD1)
Species: Oryza alta
Database: MapMan bin assignment (PLAZA 5.0)
Identifier: 27.2.11
Parent bin: Multi-process regulation > Programmed Cell Death (PCD) system

Genes assigned to this bin (2):
- GWHGAZTO005053
- GWHGAZTO057374
